One subsystem of AGORA2 Lactobacillus gasseri JV V03, a genome-scale metabolic model of Lactobacillus gasseri JV V03, version 2.01: 3 reactions and 5 genes.
Reactions are grouped by the subsystem they have in other AGORA2 strains.

1. Glucosyltransferase IV, reversible, EC 2.4.1.-
   phosphate + Sucrose <-> D-Fructose + D-Glucose 1-phosphate  (cytoplasm)
   Genes: WP_003649763.1 or HMPREF0514_RS08065

2. 3-deoxy-manno-octulosonate cytidylyltransferase, EC 2.7.7.38
   CTP + 3-Deoxy-D-manno-2-octulosonate -> CMP-3-deoxy-D-manno-octulosonate + Diphosphate  (cytoplasm)
   Genes: LpgJCM5343_RS03845 [WP_003649034.1] or HMPREF0514_RS04070

3. dTDP-4-dehydrorhamnose reductase, reversible, EC 1.1.1.133
   dTDP-4-dehydro-6-deoxy-L-mannose(2-) + H+ + NADPH <-> dTDP-L-rhamnose + NADP+  (cytoplasm)
   Genes: HMPREF0514_RS02310 or HMPREF0514_RS02310

Genes: WP_003649763.1, HMPREF0514_RS08065, LpgJCM5343_RS03845, HMPREF0514_RS04070, HMPREF0514_RS02310

Subsystem: Lipopolysaccharide biosynthesis